Exopolysaccharide biosynthesis - Lachnoclostridium phytofermentans
KEGG pathway cpy00543
Organism: Lachnoclostridium phytofermentans (Prokaryotes > Bacteria > Clostridia > Lachnoclostridium)
Genes are placed on KEGG's reference pathway by orthology. The organism may not use every step.
Class: Metabolism > Glycan biosynthesis and metabolism

Genes:
- Cphy_0231: membrane bound O-acyl transferase MBOAT family protein [K19294]
- Cphy_3431: membrane bound O-acyl transferase MBOAT family protein [K19294]
- Cphy_3325: serine O-acetyltransferase [K00640; EC 2.3.1.30]
